One carbon pool by folate - Sphingopyxis sp. J-6
KEGG pathway spjj00670
Organism: Sphingopyxis sp. J-6 (Prokaryotes > Bacteria > Alphaproteobacteria > Sphingopyxis)
Projected from a reference pathway through KEGG orthologs, so not all of it need apply to this organism.
Class: Metabolism > Metabolism of cofactors and vitamins

## C1-unit interconversion, prokaryotes (module M00140, partly present)
1. Tetrahydrofolate <=> 5,10-Methylenetetrahydrofolate. 5,10-Methylenetetrahydrofolate + Glycine + H2O <=> Tetrahydrofolate + L-Serine (R00945, EC 2.1.2.1). Catalysed by glycine hydroxymethyltransferase: glyA (V6U71_11410), V6U71_15750.
2. 5,10-Methylenetetrahydrofolate <=> 5,10-Methenyltetrahydrofolate. 5,10-Methylenetetrahydrofolate + NADP+ <=> 5,10-Methenyltetrahydrofolate + NADPH (R01220, EC 1.5.1.5). Catalysed by methylenetetrahydrofolate dehydrogenase (NADP+) / methenyltetrahydrofolate cyclohydrolase: folD (V6U71_15075), folD (V6U71_19035).
3. 5,10-Methenyltetrahydrofolate <=> 10-Formyltetrahydrofolate. 5,10-Methenyltetrahydrofolate + H2O <=> 10-Formyltetrahydrofolate + H+ (R01655, EC 3.5.4.9). Catalysed by methylenetetrahydrofolate dehydrogenase (NADP+) / methenyltetrahydrofolate cyclohydrolase: folD.
4. 10-Formyltetrahydrofolate <=> Tetrahydrofolate. Reaction R00943. No gene is listed for this step.

## Methionine degradation (module M00035, partly present)
1. L-Methionine => S-Adenosyl-L-methionine. Orthophosphate + Diphosphate + S-Adenosyl-L-methionine <=> ATP + L-Methionine + H2O (R00177, EC 2.5.1.6). Catalysed by S-adenosylmethionine synthetase: metK (V6U71_16540).
2. S-Adenosyl-L-methionine => S-Adenosyl-L-homocysteine. S-Adenosyl-L-methionine + DNA cytosine <=> S-Adenosyl-L-homocysteine + 5-Methylcytosine in DNA (R04858, EC 2.1.1.37). Catalysed by DNA (cytosine-5)-methyltransferase 1: V6U71_01630, V6U71_01635.
3. S-Adenosyl-L-homocysteine => L-Homocysteine. S-Adenosyl-L-homocysteine + H2O <=> Adenosine + L-Homocysteine (R00192, EC 3.13.2.1). Catalysed by adenosylhomocysteinase: ahcY (V6U71_16705).
4. L-Serine + L-Homocysteine => L-Cystathionine. Reaction R01290. No gene is listed for this step.

## Further reactions
Betaine aldehyde => Betaine. Betaine aldehyde + NAD+ + H2O <=> Betaine + NADH + 2 H+ (R02565, EC 1.2.1.8). Catalysed by betaine-aldehyde dehydrogenase: V6U71_02915.
Betaine aldehyde => Betaine. Betaine aldehyde + NADP+ + H2O <=> Betaine + NADPH + 2 H+ (R02566, EC 1.2.1.8). Catalysed by betaine-aldehyde dehydrogenase: V6U71_02915.
5-Methyltetrahydrofolate <=> Tetrahydrofolate. 5-Methyltetrahydrofolate + L-Homocysteine <=> Tetrahydrofolate + L-Methionine (R00946, EC 2.1.1.13). Catalysed by 5-methyltetrahydrofolate--homocysteine methyltransferase: metH (V6U71_12470), V6U71_12480.
Tetrahydrofolate <=> 5,10-Methylenetetrahydrofolate. [Protein]-S8-aminomethyldihydrolipoyllysine + Tetrahydrofolate <=> Dihydrolipoylprotein + 5,10-Methylenetetrahydrofolate + Ammonia (R04125, EC 2.1.2.10). Catalysed by glycine cleavage system T protein (aminomethyltransferase): gcvT (V6U71_05570).
5,10-Methylenetetrahydrofolate <=> Dihydrofolate. dUMP + 5,10-Methylenetetrahydrofolate <=> Dihydrofolate + dTMP (R02101, EC 2.1.1.45). Catalysed by thymidylate synthase: thyA (V6U71_10500).
Dihydrofolate <=> Tetrahydrofolate. Tetrahydrofolate + NAD+ <=> Dihydrofolate + NADH + H+ (R00936, EC 1.5.1.3). Catalysed by dihydrofolate reductase: V6U71_18350.
Dihydrofolate <=> Tetrahydrofolate. Tetrahydrofolate + NADP+ <=> Dihydrofolate + NADPH + H+ (R00939, EC 1.5.1.3). Catalysed by dihydrofolate reductase: V6U71_18350.
5,10-Methylenetetrahydrofolate => 5-Methyltetrahydrofolate. 5-Methyltetrahydrofolate + NAD+ <=> 5,10-Methylenetetrahydrofolate + NADH + H+ (R07168, EC 1.5.1.54). Catalysed by methylenetetrahydrofolate reductase (NADH): metF (V6U71_12485).
5,10-Methenyltetrahydrofolate => Folinic acid. Folinic acid <=> 5,10-Methenyltetrahydrofolate + H2O (R02300, EC 2.1.2.10). Catalysed by glycine cleavage system T protein (aminomethyltransferase): gcvT.
Folinic acid => 5,10-Methenyltetrahydrofolate. ATP + Folinic acid + H+ <=> ADP + Orthophosphate + 5,10-Methenyltetrahydrofolate (R02301, EC 6.3.3.2). Catalysed by 5-formyltetrahydrofolate cyclo-ligase: V6U71_10445.
5,10-Methenyltetrahydrofolate => Tetrahydrofolate. 5'-Phosphoribosylglycinamide + 5,10-Methenyltetrahydrofolate + H2O <=> 5'-Phosphoribosyl-N-formylglycinamide + Tetrahydrofolate (R04326, EC 2.1.2.2). Catalysed by phosphoribosylglycinamide formyltransferase 1: purN (V6U71_06520).
10-Formyltetrahydrofolate => Tetrahydrofolate. 10-Formyltetrahydrofolate + H2O <=> Formate + Tetrahydrofolate (R00944, EC 3.5.1.10). Catalysed by formyltetrahydrofolate deformylase: purU (V6U71_02080), purU (V6U71_15100).
10-Formyltetrahydrofolate <=> Tetrahydrofolate. 10-Formyltetrahydrofolate + 5'-Phosphoribosylglycinamide <=> Tetrahydrofolate + 5'-Phosphoribosyl-N-formylglycinamide (R04325, EC 2.1.2.2). Catalysed by phosphoribosylglycinamide formyltransferase 1: purN.
10-Formyltetrahydrofolate <=> Tetrahydrofolate. 10-Formyltetrahydrofolate + 1-(5'-Phosphoribosyl)-5-amino-4-imidazolecarboxamide <=> Tetrahydrofolate + 1-(5'-Phosphoribosyl)-5-formamido-4-imidazolecarboxamide (R04560, EC 2.1.2.3). Catalysed by phosphoribosylaminoimidazolecarboxamide formyltransferase / IMP cyclohydrolase: purH (V6U71_00430).
Folate => Tetrahydrofolate. Tetrahydrofolate + 2 NAD+ <=> Folate + 2 NADH + 2 H+ (R00937, EC 1.5.1.3). Catalysed by dihydrofolate reductase: V6U71_18350.
Folate => Tetrahydrofolate. Tetrahydrofolate + 2 NADP+ <=> Folate + 2 NADPH + 2 H+ (R00940, EC 1.5.1.3). Catalysed by dihydrofolate reductase: V6U71_18350.
Folate <=> Dihydrofolate. Dihydrofolate + NAD+ <=> Folate + NADH + H+ (R02235, EC 1.5.1.3). Catalysed by dihydrofolate reductase: V6U71_18350.
Folate <=> Dihydrofolate. Dihydrofolate + NADP+ <=> Folate + NADPH + H+ (R02236, EC 1.5.1.3). Catalysed by dihydrofolate reductase: V6U71_18350.

## Other genes on the map
gcvPA (V6U71_05585): (GenBank) aminomethyl-transferring glycine dehydrogenase subunit GcvPA [K00282; EC 1.4.4.2]
gcvPB (V6U71_05590): (GenBank) aminomethyl-transferring glycine dehydrogenase subunit GcvPB [K00283; EC 1.4.4.2]
lpdA (V6U71_01400): (GenBank) dihydrolipoyl dehydrogenase [K00382; EC 1.8.1.4]
lpdA (V6U71_09055): (GenBank) dihydrolipoyl dehydrogenase [K00382; EC 1.8.1.4]
gcvH (V6U71_05575): (GenBank) glycine cleavage system protein GcvH [K02437]

## Modules complete in this genome
Glycine cleavage system (M00621)
